Taylorella equigenitalis KLA4
=============================

Carbohydrate-active enzymes of this genome, by CAZy family (locus or protein name [GenBank protein]).
Taxonomy ID: 29575
Lineage: cellular organisms; Bacteria; Pseudomonadati; Pseudomonadota; Betaproteobacteria; Burkholderiales; Alcaligenaceae; Taylorella
Glycoside Hydrolases (GH) in 7 proteins; GlycosylTransferases (GT) in 15 proteins; Carbohydrate Esterases (CE) in 1 proteins; Carbohydrate-Binding Modules (CBM) in 3 proteins

GH3
  KLA4_04305 (NagZ) [XBB81579.1]
GH23+CBM50+CBM50
  KLA4_06495 [XBB81982.1]
GH31
  KLA4_06050 [XBB81899.1]
GH102
  KLA4_01050 [XBB82406.1]
GH103
  KLA4_02600 [XBB82687.1]
GHnc
  KLA4_04150 [XBB81549.1]
  KLA4_03940 (MltG) [XBB81508.1]
GT1
  KLA4_02955 [XBB82753.1]
GT4
  KLA4_01905 [XBB82559.1]
  KLA4_01930 [XBB82564.1]
  KLA4_01885 [XBB82555.1]
GT9
  KLA4_04100 [XBB81539.1]
  KLA4_00260 (WaaC) [XBB82250.1]
GT19
  KLA4_03880 (LpxB) [XBB81496.1]
GT28
  KLA4_06110 (MurG) [XBB81911.1]
GT30
  KLA4_00265 [XBB82251.1]
GT51
  KLA4_07095 [XBB82094.1]
GT104
  KLA4_02915 (EarP) [XBB82745.1]
GT119
  KLA4_06115 (FtsW) [XBB81912.1]
  KLA4_00785 (RodA) [XBB82354.1]
GT121
  KLA4_05795 [XBB81855.1]
GTnc
  KLA4_03495 [XBB82854.1]
CE11
  KLA4_06080 (LpxC) [XBB81905.1]
CBM50
  KLA4_04555 [XBB81627.1]
  KLA4_01485 (LysM) [XBB82483.1]